# Vesicle trafficking > ER export trafficking > Coat protein II (COPII) coatomer machinery

Organism: Zea mays
Source: MapMan bin assignment (PLAZA 5.0)

Vesicle trafficking > ER export trafficking > Coat protein II (COPII) coatomer machinery > coat protein complex (23):
LOC100191458, LOC100194158, LOC100278867, LOC100279874, LOC100280047, LOC100282624, LOC100283613, LOC100283879, LOC100382471, LOC100384491, LOC103625891, LOC103629959, LOC103633515, LOC103636930, LOC103652905, LOC118476186, Zm00001eb015590, Zm00001eb020490, Zm00001eb090370, Zm00001eb090390, Zm00001eb237540, Zm00001eb360240, Zm00001eb442830

Vesicle trafficking > ER export trafficking > Coat protein II (COPII) coatomer machinery > coat protein recruiting (8):
LOC100383255, Zm00001eb229410, LOC100283241, LOC100279736, LOC542172, LOC100284345, Zm00001eb168590, LOC100383190

Identifier: 22.1.1
Parent bin: Vesicle trafficking > ER export trafficking
Child terms with annotated genes: Vesicle trafficking > ER export trafficking > Coat protein II (COPII) coatomer machinery > coat protein complex (23); Vesicle trafficking > ER export trafficking > Coat protein II (COPII) coatomer machinery > coat protein recruiting (8)
